Pathway: Valine, leucine and isoleucine biosynthesis - Kocuria flava
KEGG pathway kfv00290
Organism: Kocuria flava (Prokaryotes > Bacteria > Actinomycetota > Kocuria)
The steps and any description are KEGG's general ones. This genome's genes are matched to them by orthology.
Class: Metabolism > Amino acid metabolism

Valine/isoleucine biosynthesis, pyruvate => valine / 2-oxobutanoate => isoleucine (module M00019, complete in this genome)
Step 1: Pyruvate => (S)-2-Acetolactate. (S)-2-Acetolactate + CO2 <=> 2 Pyruvate (R00226, EC 2.2.1.6). Catalysed by acetolactate synthase I/II/III large subunit: AS188_00845, AS188_02775, AS188_12530; acetolactate synthase I/III small subunit: AS188_12525.
Step 2: (S)-2-Acetolactate <=> 3-Hydroxy-3-methyl-2-oxobutanoic acid (R05071, EC 1.1.1.86). Catalysed by ketol-acid reductoisomerase: AS188_12520.
Step 3: 3-Hydroxy-3-methyl-2-oxobutanoic acid <=> (R)-2,3-Dihydroxy-3-methylbutanoate. (R)-2,3-Dihydroxy-3-methylbutanoate + NADP+ <=> 3-Hydroxy-3-methyl-2-oxobutanoic acid + NADPH + H+ (R04440, EC 1.1.1.86). Catalysed by ketol-acid reductoisomerase: AS188_12520.
* Alternative to steps 2-3: (S)-2-Acetolactate => (R)-2,3-Dihydroxy-3-methylbutanoate. (R)-2,3-Dihydroxy-3-methylbutanoate + NADP+ <=> (S)-2-Acetolactate + NADPH + H+ (R04439, EC 1.1.1.86). Catalysed by ketol-acid reductoisomerase: AS188_12520.
Step 4: (R)-2,3-Dihydroxy-3-methylbutanoate => 3-Methyl-2-oxobutanoic acid. (R)-2,3-Dihydroxy-3-methylbutanoate <=> 3-Methyl-2-oxobutanoic acid + H2O (R04441, EC 4.2.1.9). Catalysed by dihydroxy-acid dehydratase: AS188_00785, AS188_04760.
Step 5: 3-Methyl-2-oxobutanoic acid => L-Valine. L-Valine + 2-Oxoglutarate <=> 3-Methyl-2-oxobutanoic acid + L-Glutamate (R01214, EC 2.6.1.42). Catalysed by branched-chain amino acid aminotransferase: AS188_12505.
Step 6: New starting compound: 2-Oxobutanoate => (S)-2-Aceto-2-hydroxybutanoate. Pyruvate + 2-Oxobutanoate <=> (S)-2-Aceto-2-hydroxybutanoate + CO2 (R08648, EC 2.2.1.6). Catalysed by acetolactate synthase I/II/III large subunit: AS188_00845, AS188_02775, AS188_12530; acetolactate synthase I/III small subunit: AS188_12525.
Step 7: (S)-2-Aceto-2-hydroxybutanoate <=> (R)-3-Hydroxy-3-methyl-2-oxopentanoate (R05069, EC 1.1.1.86). Catalysed by ketol-acid reductoisomerase: AS188_12520.
Step 8: (R)-3-Hydroxy-3-methyl-2-oxopentanoate <=> (R)-2,3-Dihydroxy-3-methylpentanoate. (R)-2,3-Dihydroxy-3-methylpentanoate + NADP+ <=> (R)-3-Hydroxy-3-methyl-2-oxopentanoate + NADPH + H+ (R05068, EC 1.1.1.86). Catalysed by ketol-acid reductoisomerase: AS188_12520.
Step 9: (R)-2,3-Dihydroxy-3-methylpentanoate => (S)-3-Methyl-2-oxopentanoic acid. (R)-2,3-Dihydroxy-3-methylpentanoate <=> (S)-3-Methyl-2-oxopentanoic acid + H2O (R05070, EC 4.2.1.9). Catalysed by dihydroxy-acid dehydratase: AS188_00785, AS188_04760.
Step 10: (S)-3-Methyl-2-oxopentanoic acid => L-Isoleucine. L-Isoleucine + 2-Oxoglutarate <=> (S)-3-Methyl-2-oxopentanoic acid + L-Glutamate (R02199, EC 2.6.1.42). Catalysed by branched-chain amino acid aminotransferase: AS188_12505.

Leucine biosynthesis, 2-oxoisovalerate => 2-oxoisocaproate (module M00432, complete in this genome)
Step 1: 3-Methyl-2-oxobutanoic acid + Acetyl-CoA => alpha-Isopropylmalate. alpha-Isopropylmalate + CoA <=> Acetyl-CoA + 3-Methyl-2-oxobutanoic acid + H2O (R01213, EC 2.3.3.13). Catalysed by 2-isopropylmalate synthase: AS188_10975.
Step 2: alpha-Isopropylmalate <=> (2R,3S)-3-Isopropylmalate. alpha-Isopropylmalate <=> 2-Isopropylmaleate + H2O (R03968, EC 4.2.1.33). Catalysed by 3-isopropylmalate/(R)-2-methylmalate dehydratase large subunit: AS188_12410; 3-isopropylmalate/(R)-2-methylmalate dehydratase small subunit: AS188_12405. Then: (2R,3S)-3-Isopropylmalate <=> 2-Isopropylmaleate + H2O (R04001, EC 4.2.1.33). Catalysed by 3-isopropylmalate/(R)-2-methylmalate dehydratase large subunit: AS188_12410; 3-isopropylmalate/(R)-2-methylmalate dehydratase small subunit: AS188_12405.
Step 3: (2R,3S)-3-Isopropylmalate => 4-Methyl-2-oxopentanoate. (2R,3S)-3-Isopropylmalate + NAD+ <=> (2S)-2-Isopropyl-3-oxosuccinate + NADH + H+ (R04426, EC 1.1.1.85). Catalysed by 3-isopropylmalate dehydrogenase: AS188_12510. Then: 4-Methyl-2-oxopentanoate + CO2 <=> (2S)-2-Isopropyl-3-oxosuccinate (R01652). Non-enzymatic.

Isoleucine biosynthesis, pyruvate => 2-oxobutanoate (module M00535, partly present)
Step 1: Pyruvate => (R)-2-Methylmalate. Reaction R07399. No gene is listed for this step.
Step 2: (R)-2-Methylmalate => 2-Methylmaleate. (R)-2-Methylmalate <=> 2-Methylmaleate + H2O (R03896, EC 4.2.1.35). Catalysed by 3-isopropylmalate/(R)-2-methylmalate dehydratase large subunit: AS188_12410; 3-isopropylmalate/(R)-2-methylmalate dehydratase small subunit: AS188_12405.
Step 3: 2-Methylmaleate => D-erythro-3-Methylmalate. 2-Methylmaleate + H2O <=> D-erythro-3-Methylmalate (R03898, EC 4.2.1.35). Catalysed by 3-isopropylmalate/(R)-2-methylmalate dehydratase large subunit: AS188_12410; 3-isopropylmalate/(R)-2-methylmalate dehydratase small subunit: AS188_12405.
Step 4: D-erythro-3-Methylmalate => 2-Oxobutanoate. 2-Oxobutanoate + CO2 + NADH + H+ <=> D-erythro-3-Methylmalate + NAD+ (R00994, EC 1.1.1.85). Catalysed by 3-isopropylmalate dehydrogenase: AS188_12510.

Further reactions
* L-Threonine => 2-Oxobutanoate. L-Threonine <=> 2-Oxobutanoate + Ammonia (R00996, EC 4.3.1.19). Catalysed by threonine dehydratase: AS188_07060.
* 3-Methyl-2-oxobutanoic acid <=> L-Valine. L-Valine + Pyruvate <=> 3-Methyl-2-oxobutanoic acid + L-Alanine (R01215, EC 2.6.1.66). Catalysed by alanine-synthesizing transaminase: AS188_13610.
* L-Leucine <=> 4-Methyl-2-oxopentanoate. L-Leucine + 2-Oxoglutarate <=> 4-Methyl-2-oxopentanoate + L-Glutamate (R01090, EC 2.6.1.42). Catalysed by branched-chain amino acid aminotransferase: AS188_12505.

Modules complete in this genome
* Valine/isoleucine biosynthesis, pyruvate => valine / 2-oxobutanoate => isoleucine (M00019)
* Isoleucine biosynthesis, threonine => 2-oxobutanoate => isoleucine (M00570)
* Leucine biosynthesis, 2-oxoisovalerate => 2-oxoisocaproate (M00432)
